MapMan bin: Cellular respiration > oxidative phosphorylation > cytochrome c reductase complex > peptidase component MPP heterodimer > subunit beta
Species: Brassica oleracea
Database: MapMan bin assignment (PLAZA 5.0)
Identifier: 2.4.3.3.2
Parent bin: Cellular respiration > oxidative phosphorylation > cytochrome c reductase complex > peptidase component MPP heterodimer

Genes assigned to this bin (2):
- BolC1t05921H
- BolC5t35110H
